Organism: Butyrivibrio fibrisolvens. Proteins placed by automatic annotation (unreviewed entries).

Sub-pathway: thiamine phosphate from 4-amino-2-methyl-5-diphosphomethylpyrimidine and 4-methyl-5-(2-phosphoethyl)-thiazole
Step 1 of 1: thiamine phosphate synthase (EC 2.5.1.3); hydroxyethylthiazole kinase (EC 2.7.1.50). Genes: thiE (CPT75_05065, A0A317FZQ5)
  4-methyl-5-(2-phosphooxyethyl)-thiazole + 4-amino-2-methyl-5-(diphosphooxymethyl)pyrimidine + H(+) = thiamine phosphate + diphosphate [RHEA:22328]
  2-(2-carboxy-4-methylthiazol-5-yl)ethyl phosphate + 4-amino-2-methyl-5-(diphosphooxymethyl)pyrimidine + 2 H(+) = thiamine phosphate + CO2 + diphosphate [RHEA:47848]
  2-[(2R,5Z)-2-carboxy-4-methylthiazol-5(2H)-ylidene]ethyl phosphate + 4-amino-2-methyl-5-(diphosphooxymethyl)pyrimidine + 2 H(+) = thiamine phosphate + CO2 + diphosphate [RHEA:47844]
  5-(2-hydroxyethyl)-4-methylthiazole + ATP = 4-methyl-5-(2-phosphooxyethyl)-thiazole + ADP + H(+) [RHEA:24212]

Not placed at a step:
Member: tRNA uracil 4-sulfurtransferase (EC 2.8.1.4). Genes: thiI (CPT75_07080, A0A317G0L2)
  [ThiI sulfur-carrier protein]-S-sulfanyl-L-cysteine + a uridine in tRNA + 2 reduced [2Fe-2S]-[ferredoxin] + ATP + H(+) = [ThiI sulfur-carrier protein]-L-cysteine + a 4-thiouridine in tRNA + 2 oxidized [2Fe-2S]-[ferredoxin] + AMP + diphosphate [RHEA:24176]
  [ThiS sulfur-carrier protein]-C-terminal Gly-Gly-AMP + S-sulfanyl-L-cysteinyl-[cysteine desulfurase] + AH2 = [ThiS sulfur-carrier protein]-C-terminal-Gly-aminoethanethioate + L-cysteinyl-[cysteine desulfurase] + A + AMP + 2 H(+) [RHEA:43340]
Member: phosphomethylpyrimidine synthase (EC 4.1.99.17). Genes: thiC (CPT75_05050, A0A317G1R1)
  5-amino-1-(5-phospho-beta-D-ribosyl)imidazole + S-adenosyl-L-methionine = 4-amino-2-methyl-5-(phosphooxymethyl)pyrimidine + CO + 5'-deoxyadenosine + formate + L-methionine + 3 H(+) [RHEA:24840]
Member: thiazole synthase (EC 2.8.1.10). Genes: thiG (CPT75_14645, A0A317G4Q6)
  [ThiS sulfur-carrier protein]-C-terminal-Gly-aminoethanethioate + 2-iminoacetate + 1-deoxy-D-xylulose 5-phosphate = [ThiS sulfur-carrier protein]-C-terminal Gly-Gly + 2-[(2R,5Z)-2-carboxy-4-methylthiazol-5(2H)-ylidene]ethyl phosphate + 2 H2O + H(+) [RHEA:26297]

Pathway: thiamine diphosphate biosynthesis (cofactor biosynthesis) in Butyrivibrio fibrisolvens.
